Glyoxylate cycle in Actinocorallia herbida

Class: Carbohydrate metabolism. Proteins placed by automatic annotation (unreviewed entries).

Sub-pathway: (S)-malate from isocitrate
Step 2 of 2: malate synthase (EC 2.3.3.9). Genes: EDD29_1124 (A0A3N1CSG7)
  glyoxylate + acetyl-CoA + H2O = (S)-malate + CoA + H(+) [RHEA:18181]
